Riboflavin metabolism in Enterobacter wuhouensis
Subsystem of 2529381.3 (emmamglass/ProbioticsAndWomensHealth), a genome-scale metabolic model of Enterobacter wuhouensis. It holds 10 reactions and 17 genes.
The model file names no subsystems; reactions are grouped by the subsystem or pathway that their identifiers have in BiGG, VMH, KEGG or MetaCyc, so a group may be only a fragment of its pathway.
The model names genes by KEGG entries, such as bco:Bcell_4192. These are probably homologs, not this organism's own genes.

- 5-Amino-6--5-phosphoribitylaminouracil + H2O -> 4--1-D-Ribitylamino-5-aminouracil + Phosphate in the cytosol. 5-amino-6-(5-phosphoribitylamino)uracil phosphatase (EC 3.1.3.-, 3.1.3.104), encoded by bco:Bcell_4192 or erm:EYR00_04730 or ebg:FAI37_22430 or bht:DIC78_04025 or enc:ECL_02874 or aqt:FN924_03420 or bxi:BK049_05950 or eec:EcWSU1_04365.
- 4--1-D-Ribitylamino-5-aminouracil + 3-4-dihydroxy-2-butanone4-phosphate -> 2 H2O + Phosphate + H+ + 6-7-Dimethyl-8--1-D-ribityllumazine in the cytosol. 5-amino-6-(D-ribitylamino)uracil butanedionetransferase (EC 2.5.1.78), encoded by enl:A3UG_04995.
- 2 6-7-Dimethyl-8--1-D-ribityllumazine + H+ -> Riboflavin + 4--1-D-Ribitylamino-5-aminouracil in the cytosol. 6,7-Dimethyl-8-(1-D-ribityl)lumazine:6,7-dimethyl-8-(1-D-ribityl) (EC 2.5.1.9), encoded by ecan:CWI88_12890.
- ATP + Riboflavin <-> ADP + FMN in the cytosol. ATP:riboflavin 5'-phosphotransferase (EC 2.7.1.26), encoded by ecls:LI67_004380 or sbr:SY1_23010.
- H2O + FMN -> Riboflavin + Phosphate + H+ in the cytosol. Fmn Hydrolase (EC 3.1.3.-, 3.1.3.102, 3.1.3.2), encoded by erm:EYR00_04730 or ebg:FAI37_22430 or ecan:CWI88_01510 or enc:ECL_02874 or eec:EcWSU1_04365.
- ATP + FMN -> PPi + FAD in the cytosol. ATP:FMN adenylyltransferase (EC 2.7.7.2), encoded by ecls:LI67_004380 or sbr:SY1_23010.
- D-Ribulose5-phosphate -> 3-4-dihydroxy-2-butanone4-phosphate + Formate + H+ in the cytosol. 3,4-Dihydroxy-2-butanone 4-phosphate synthase (EC 4.1.99.12), encoded by eau:DI57_00265.
- 3 H2O + GTP -> 2,5-Diamino-6-(5'-phosphoribosylamino)-4-pyrimidineone + PPi + Formate + 3 H+ in the cytosol. GTP 7,8-8,9-dihydrolase (diphosphate-forming) (EC 3.5.4.25), encoded by arn:CGK93_10245 or ecle:ECNIH2_12450.
- H2O + H+ + 2,5-Diamino-6-(5'-phosphoribosylamino)-4-pyrimidineone -> 5-Amino-6--5-phosphoribosylaminouracil + NH3 in the cytosol. 2,5-Diamino-6-hydroxy-4-(5-phosphoribosylamino)-pyrimidine 2-aminohydrolase (EC 3.5.4.26), encoded by enx:NI40_004550.
- NADP + 5-Amino-6--5-phosphoribitylaminouracil <-> NADPH + H+ + 5-Amino-6--5-phosphoribosylaminouracil in the cytosol. 5-Amino-6-(5-Phosphoribitylamino)Uracil:Nadp+ 1'-Oxidoreductase (EC 1.1.1.193), encoded by enx:NI40_004550.

Genes: bco:Bcell_4192, erm:EYR00_04730, ebg:FAI37_22430, bht:DIC78_04025, enc:ECL_02874, aqt:FN924_03420, bxi:BK049_05950, eec:EcWSU1_04365, eau:DI57_00265, ecan:CWI88_01510, arn:CGK93_10245, ecle:ECNIH2_12450, ecan:CWI88_12890, ecls:LI67_004380, sbr:SY1_23010, enx:NI40_004550, enl:A3UG_04995